Glycogen biosynthesis in Romboutsia weinsteinii

Class: Glycan biosynthesis. Proteins placed by automatic annotation (unreviewed entries).

Member: glucose-1-phosphate adenylyltransferase (EC 2.7.7.27). Genes: glgC (CHL78_010280, A0A371J3B8)
  alpha-D-glucose 1-phosphate + ATP + H(+) = ADP-alpha-D-glucose + diphosphate [RHEA:12120]
Member: starch synthase (EC 2.4.1.21). Genes: glgA (CHL78_010290, A0A371J3C9)
  [(1->4)-alpha-D-glucosyl](n) + ADP-alpha-D-glucose = [(1->4)-alpha-D-glucosyl](n+1) + ADP + H(+) [RHEA:18189]
Other members. Genes: glgB (CHL78_010275, A0A371J396)
